Organism: Mus musculus (translated from human by orthology)

Regulation collected from pathway and interaction resources:
- Adm (Pro-adrenomedullin) activates [this gene product] [Fantom5, Guide2Pharma, HINT, HPMR, ICELLNET, Ramilowski2015, Wang, connectomeDB2020, iTALK, scConnect; PMID 15823563, 16111673, 34789875, 16]
- Cort (Cortistatin) activates [this gene product] [CellTalkDB, Fantom5, HINT, HPMR, HPRD, Ramilowski2015, SIGNOR, Wang, connectomeDB2020, iTALK; PMID 12915402, 34789874, 34789875, 16111673]
- Penk (Proenkephalin-A) activates [this gene product] [CellTalkDB, Fantom5, Guide2Pharma, HINT, Ramilowski2015, connectomeDB2020, iTALK, scConnect; PMID 11850634, 15163697, 23396314, 37591889]
- Tac1 (Protachykinin-1) activates [this gene product] [HINT, scConnect; PMID 34789875, 25517090, 28288109]
- Sst (Somatostatin) activates [this gene product] [scConnect; PMID 23396314]
- Signalling regulators without a cited paper, each inhibits [this gene product]: Adam17 [Wang]
- Signalling regulators without a cited paper, each activates [this gene product]: Arrb1, Ptk2b, Tgfb1 [Wang]
- E2f4 (Transcription factor E2F4) regulates transcription of [this gene product] [HTRIdb; PMID 17531812]

Target: Mrgpra4
Identifier: Q91WW2
Protein name: Mas-related G protein-coupled receptor member A4